EMBL GEMs Actinoplanes missouriensis 431: Methylglyoxal Metabolism
Organism: Actinoplanes missouriensis 431
4 reactions and 9 genes.
The model file names no subsystems; reactions are grouped by the subsystem or pathway that their identifiers have in BiGG, VMH, KEGG or MetaCyc, so a group may be only a fragment of its pathway.

1. Methylglyoxal synthase, EC 4.2.3.3
   Dihydroxyacetone phosphate → Methylglyoxal + Phosphate  (cytosol)
   Genes: WP_014446887.1 (can also be spontaneous)

2. Aldose reductase (methylglyoxal), EC 1.1.1.-
   H+ + Methylglyoxal + Nicotinamide adenine dinucleotide phosphate - reduced → Acetol + Nicotinamide adenine dinucleotide phosphate  (cytosol)
   Genes: WP_014444315.1 or WP_014444581.1 or WP_014445723.1 or WP_014448015.1 or WP_051042534.1

3. Lactoylglutathione lyase, EC 4.4.1.5
   Reduced glutathione + Methylglyoxal → (R)-S-Lactoylglutathione  (cytosol)
   Genes: WP_014444897.1

4. Hydroxyacylglutathione hydrolase, EC 3.1.2.6
   H2O + (R)-S-Lactoylglutathione → Reduced glutathione + H+ + D-Lactate  (cytosol)
   Genes: WP_014441717.1 or WP_014445273.1